Organism: Aquilegia oxysepala
Source: MapMan bin assignment (PLAZA 5.0)

Genes assigned to this bin (1):
- Aqoxy2G00042

MapMan bin: Protein homeostasis > ubiquitin-proteasome system > ubiquitin-fold protein deconjugation > RUB deconjugation > COP9 signalosome complex > component CSN2
Identifier: 19.2.3.3.1.2
Parent bin: Protein homeostasis > ubiquitin-proteasome system > ubiquitin-fold protein deconjugation > RUB deconjugation > COP9 signalosome complex
